# RNA processing > organelle machinery > RNA modification > C-to-U RNA editing > PPR-type RNA editing factor activities > RNA editing factor (MEF11)

Organism: Glycine max
Source: MapMan bin assignment (MapMan store resource 533)

Genes assigned to this bin (1):
- LOC100778632 (pentatricopeptide repeat-containing protein At4g14850)

Identifier: 16.6.2.2.4.9
Parent bin: RNA processing > organelle machinery > RNA modification > C-to-U RNA editing > PPR-type RNA editing factor activities
